Regulon: LOC104228577 targets
Species: Nicotiana sylvestris
Database: PlantRegMap

Genes with the motif in their promoter (967):
LOC104210044, LOC104210176, LOC104210199, LOC104210228, LOC104210296, LOC104210342, LOC104210345, LOC104210361, LOC104210398, LOC104210407, LOC104210465, LOC104210474, LOC104210495, LOC104210496, LOC104210603, LOC104210611, LOC104210634, LOC104210660, LOC104210690, LOC104210698, LOC104210710, LOC104210717, LOC104210718, LOC104210720, LOC104210776,
LOC104210910, LOC104210912, LOC104210930, LOC104210941, LOC104211064, LOC104211124, LOC104211177, LOC104211197, LOC104211232, LOC104211282, LOC104211293, LOC104211315, LOC104211389, LOC104211391, LOC104211406, LOC104211432, LOC104211444, LOC104211454, LOC104211527, LOC104211658, LOC104211677, LOC104211702, LOC104211776, LOC104211822, LOC104211823,
LOC104211842, LOC104211872, LOC104211921, LOC104211923, LOC104211991, LOC104212010, LOC104212072, LOC104212138, LOC104212157, LOC104212226, LOC104212242, LOC104212321, LOC104212334, LOC104212352, LOC104212357, LOC104212380, LOC104212423, LOC104212454, LOC104212488, LOC104212516, LOC104212521, LOC104212571, LOC104212607, LOC104212615, LOC104212621,
LOC104212641, LOC104212654, LOC104212726, LOC104212849, LOC104212870, LOC104212911, LOC104213040, LOC104213131, LOC104213136, LOC104213137, LOC104213205, LOC104213310, LOC104213325, LOC104213452, LOC104213472, LOC104213565, LOC104213585, LOC104213680, LOC104213720, LOC104213722, LOC104213764, LOC104213773, LOC104213835, LOC104213851, LOC104213924,
LOC104213945, LOC104214033, LOC104214035, LOC104214082, LOC104214102, LOC104214112, LOC104214142, LOC104214143, LOC104214184, LOC104214294, LOC104214298, LOC104214328, LOC104214341, LOC104214372, LOC104214383, LOC104214433, LOC104214483, LOC104214484, LOC104214492, LOC104214532, LOC104214612, LOC104214620, LOC104214668, LOC104214710, LOC104214755,
LOC104214761, LOC104214799, LOC104214805, LOC104214861, LOC104214876, LOC104214879, LOC104214905, LOC104214926, LOC104214935, LOC104214986, LOC104215206, LOC104215207, LOC104215275, LOC104215432, LOC104215463, LOC104215686, LOC104215888, LOC104215921, LOC104215993, LOC104215999, LOC104216007, LOC104216018, LOC104216079, LOC104216082, LOC104216083,
LOC104216121, LOC104216137, LOC104216227, LOC104216261, LOC104216302, LOC104216322, LOC104216351, LOC104216454, LOC104216460, LOC104216478, LOC104216541, LOC104216564, LOC104216566, LOC104216691, LOC104216843, LOC104216844, LOC104216922, LOC104217066, LOC104217067, LOC104217086, LOC104217190, LOC104217220, LOC104217264, LOC104217305, LOC104217414,
LOC104217427, LOC104217437, LOC104217503, LOC104217552, LOC104217590, LOC104217681, LOC104217694, LOC104217696, LOC104217773, LOC104217829, LOC104217893, LOC104217907, LOC104217950, LOC104217970, LOC104217993, LOC104218059, LOC104218075, LOC104218078, LOC104218142, LOC104218161, LOC104218199, LOC104218327, LOC104218330, LOC104218352, LOC104218373,
LOC104218374, LOC104218411, LOC104218442, LOC104218509, LOC104218681, LOC104218708, LOC104218734, LOC104218767, LOC104218854, LOC104218868, LOC104218870, LOC104218901, LOC104218955, LOC104219006, LOC104219031, LOC104219037, LOC104219095, LOC104219321, LOC104219382, LOC104219407, LOC104219435, LOC104219448, LOC104219455, LOC104219464, LOC104219485,
LOC104219520, LOC104219539, LOC104219550, LOC104219561, LOC104219566, LOC104219580, LOC104219719, LOC104219771, LOC104219824, LOC104219876, LOC104219940, LOC104219960, LOC104219997, LOC104220009, LOC104220035, LOC104220059, LOC104220090, LOC104220100, LOC104220136, LOC104220233, LOC104220290, LOC104220303, LOC104220324, LOC104220341, LOC104220448,
LOC104220450, LOC104220488, LOC104220521, LOC104220722, LOC104220736, LOC104220743, LOC104220824, LOC104220832, LOC104220915, LOC104220956, LOC104221050, LOC104221062, LOC104221111, LOC104221167, LOC104221170, LOC104221177, LOC104221257, LOC104221301, LOC104221369, LOC104221455, LOC104221477, LOC104221493, LOC104221503, LOC104221553, LOC104221735,
LOC104221746, LOC104221863, LOC104221880, LOC104221881, LOC104222060, LOC104222129, LOC104222138, LOC104222139, LOC104222209, LOC104222348, LOC104222352, LOC104222362, LOC104222475, LOC104222497, LOC104222519, LOC104222533, LOC104222593, LOC104222594, LOC104222613, LOC104222729, LOC104222811, LOC104222890, LOC104222915, LOC104222956, LOC104222961,
LOC104223001, LOC104223005, LOC104223015, LOC104223038, LOC104223052, LOC104223068, LOC104223096, LOC104223108, LOC104223122, LOC104223149, LOC104223196, LOC104223215, LOC104223249, LOC104223272, LOC104223281, LOC104223304, LOC104223328, LOC104223375, LOC104223446, LOC104223450, LOC104223527, LOC104223570, LOC104223614, LOC104223645, LOC104223664,
LOC104223734, LOC104223777, LOC104223894, LOC104223927, LOC104223981, LOC104224032, LOC104224038, LOC104224077, LOC104224083, LOC104224104, LOC104224126, LOC104224151, LOC104224158, LOC104224165, LOC104224220, LOC104224252, LOC104224369, LOC104224372, LOC104224388, LOC104224448, LOC104224465, LOC104224509, LOC104224559, LOC104224575, LOC104224589,
LOC104224615, LOC104224629, LOC104224666, LOC104224703, LOC104224829, LOC104224871, LOC104224921, LOC104224944, LOC104224960, LOC104224976, LOC104224979, LOC104225024, LOC104225065, LOC104225108, LOC104225121, LOC104225202, LOC104225236, LOC104225293, LOC104225342, LOC104225383, LOC104225445, LOC104225530, LOC104225566, LOC104225653, LOC104225723,
LOC104225724, LOC104225757, LOC104225824, LOC104225836, LOC104225949, LOC104225958, LOC104225960, LOC104225992, LOC104226034, LOC104226039, LOC104226045, LOC104226062, LOC104226064, LOC104226138, LOC104226153, LOC104226333, LOC104226398, LOC104226417, LOC104226438, LOC104226550, LOC104226573, LOC104226639, LOC104226660, LOC104226674, LOC104226680,
LOC104226681, LOC104226692, LOC104226726, LOC104226778, LOC104226826, LOC104226829, LOC104226887, LOC104226900, LOC104226922, LOC104226934, LOC104226981, LOC104226986, LOC104227034, LOC104227046, LOC104227189, LOC104227222, LOC104227245, LOC104227264, LOC104227374, LOC104227383, LOC104227386, LOC104227433, LOC104227467, LOC104227546, LOC104227569,
LOC104227572, LOC104227574, LOC104227593, LOC104227596, LOC104227616, LOC104227655, LOC104227671, LOC104227756, LOC104227761, LOC104227868, LOC104227917, LOC104227929, LOC104227968, LOC104228050, LOC104228052, LOC104228069, LOC104228157, LOC104228212, LOC104228258, LOC104228311, LOC104228331, LOC104228374, LOC104228402, LOC104228413, LOC104228504,
LOC104228550, LOC104228678, LOC104228723, LOC104228730, LOC104228731, LOC104228817, LOC104228830, LOC104228871, LOC104228891, LOC104228954, LOC104228986, LOC104229030, LOC104229101, LOC104229262, LOC104229314, LOC104229322, LOC104229337, LOC104229359, LOC104229387, LOC104229407, LOC104229538, LOC104229582, LOC104229602, LOC104229660, LOC104229739,
LOC104229743, LOC104229752, LOC104229872, LOC104229986, LOC104229990, LOC104230026, LOC104230114, LOC104230135, LOC104230429, LOC104230459, LOC104230462, LOC104230466, LOC104230490, LOC104230509, LOC104230543, LOC104230574, LOC104230662, LOC104230665, LOC104230711, LOC104230721, LOC104230757, LOC104230775, LOC104230779, LOC104230792, LOC104230812,
LOC104230899, LOC104230952, LOC104230953, LOC104231003, LOC104231081, LOC104231141, LOC104231150, LOC104231217, LOC104231225, LOC104231262, LOC104231413, LOC104231469, LOC104231526, LOC104231533, LOC104231594, LOC104231619, LOC104231644, LOC104231677, LOC104231688, LOC104231726, LOC104231777, LOC104231793, LOC104231837, LOC104231895, LOC104231948,
LOC104231992, LOC104232148, LOC104232155, LOC104232158, LOC104232259, LOC104232260, LOC104232336, LOC104232386, LOC104232391, LOC104232393, LOC104232413, LOC104232419, LOC104232448, LOC104232464, LOC104232466, LOC104232496, LOC104232530, LOC104232587, LOC104232606, LOC104232618, LOC104232634, LOC104232649, LOC104232661, LOC104232673, LOC104232731,
LOC104232792, LOC104232806, LOC104232861, LOC104232867, LOC104232871, LOC104232878, LOC104233001, LOC104233058, LOC104233075, LOC104233163, LOC104233177, LOC104233206, LOC104233221, LOC104233244, LOC104233264, LOC104233268, LOC104233281, LOC104233295, LOC104233392, LOC104233414, LOC104233513, LOC104233609, LOC104233657, LOC104233693, LOC104233937,
LOC104233979, LOC104233993, LOC104234009, LOC104234011, LOC104234035, LOC104234040, LOC104234121, LOC104234135, LOC104234225, LOC104234269, LOC104234280, LOC104234428, LOC104234446, LOC104234447, LOC104234461, LOC104234506, LOC104234570, LOC104234682, LOC104234724, LOC104234829, LOC104234844, LOC104234871, LOC104234878, LOC104234915, LOC104235040,
LOC104235105, LOC104235175, LOC104235227, LOC104235249, LOC104235291, LOC104235313, LOC104235340, LOC104235347, LOC104235358, LOC104235443, LOC104235472, LOC104235649, LOC104235668, LOC104235670, LOC104235671, LOC104235731, LOC104235853, LOC104235880, LOC104235900, LOC104235952, LOC104235963, LOC104236023, LOC104236133, LOC104236231, LOC104236380,
LOC104236549, LOC104236588, LOC104236617, LOC104236654, LOC104236659, LOC104236668, LOC104236684, LOC104236727, LOC104236895, LOC104237070, LOC104237071, LOC104237161, LOC104237188, LOC104237218, LOC104237229, LOC104237329, LOC104237348, LOC104237356, LOC104237358, LOC104237396, LOC104237401, LOC104237594, LOC104237658, LOC104237721, LOC104237758,
LOC104237761, LOC104237784, LOC104237932, LOC104238004, LOC104238101, LOC104238126, LOC104238151, LOC104238164, LOC104238192, LOC104238228, LOC104238329, LOC104238337, LOC104238340, LOC104238422, LOC104238446, LOC104238640, LOC104238711, LOC104238788, LOC104238795, LOC104238805, LOC104238857, LOC104238864, LOC104238881, LOC104238916, LOC104238923,
LOC104238926, LOC104239032, LOC104239055, LOC104239085, LOC104239132, LOC104239141, LOC104239178, LOC104239253, LOC104239268, LOC104239311, LOC104239343, LOC104239355, LOC104239390, LOC104239399, LOC104239503, LOC104239524, LOC104239564, LOC104239594, LOC104239619, LOC104239623, LOC104239653, LOC104239809, LOC104239852, LOC104239858, LOC104239888,
LOC104239938, LOC104240001, LOC104240004, LOC104240041, LOC104240066, LOC104240132, LOC104240134, LOC104240256, LOC104240296, LOC104240369, LOC104240370, LOC104240386, LOC104240388, LOC104240418, LOC104240490, LOC104240513, LOC104240532, LOC104240534, LOC104240575, LOC104240592, LOC104240729, LOC104240796, LOC104240808, LOC104240829, LOC104240842,
LOC104240896, LOC104241096, LOC104241122, LOC104241154, LOC104241188, LOC104241202, LOC104241295, LOC104241397, LOC104241438, LOC104241479, LOC104241588, LOC104241647, LOC104241653, LOC104241683, LOC104241712, LOC104241743, LOC104241777, LOC104241815, LOC104241869, LOC104241885, LOC104241938, LOC104242010, LOC104242019, LOC104242071, LOC104242087,
LOC104242089, LOC104242128, LOC104242223, LOC104242267, LOC104242286, LOC104242295, LOC104242312, LOC104242335, LOC104242422, LOC104242479, LOC104242488, LOC104242491, LOC104242519, LOC104242526, LOC104242551, LOC104242562, LOC104242596, LOC104242597, LOC104242602, LOC104242616, LOC104242621, LOC104242708, LOC104242756, LOC104242770, LOC104242820,
LOC104242967, LOC104243032, LOC104243053, LOC104243084, LOC104243091, LOC104243159, LOC104243169, LOC104243191, LOC104243259, LOC104243303, LOC104243351, LOC104243355, LOC104243375, LOC104243435, LOC104243502, LOC104243535, LOC104243560, LOC104243562, LOC104243571, LOC104243585, LOC104243604, LOC104243625, LOC104243650, LOC104243658, LOC104243660,
LOC104243693, LOC104243733, LOC104243750, LOC104243756, LOC104243824, LOC104243841, LOC104243923, LOC104244007, LOC104244079, LOC104244195, LOC104244272, LOC104244324, LOC104244359, LOC104244418, LOC104244420, LOC104244503, LOC104244507, LOC104244543, LOC104244577, LOC104244584, LOC104244609, LOC104244652, LOC104244720, LOC104244726, LOC104244736,
LOC104244751, LOC104244761, LOC104244809, LOC104244892, LOC104244912, LOC104244965, LOC104245025, LOC104245057, LOC104245084, LOC104245135, LOC104245144, LOC104245152, LOC104245298, LOC104245309, LOC104245376, LOC104245403, LOC104245462, LOC104245503, LOC104245523, LOC104245524, LOC104245527, LOC104245582, LOC104245585, LOC104245606, LOC104245699,
LOC104245801, LOC104245803, LOC104245811, LOC104245897, LOC104245924, LOC104245951, LOC104246009, LOC104246127, LOC104246149, LOC104246400, LOC104246403, LOC104246454, LOC104246458, LOC104246469, LOC104246473, LOC104246545, LOC104246563, LOC104246632, LOC104246696, LOC104246724, LOC104246771, LOC104246818, LOC104246896, LOC104246959, LOC104246961,
LOC104247127, LOC104247144, LOC104247169, LOC104247263, LOC104247301, LOC104247347, LOC104247418, LOC104247422, LOC104247435, LOC104247483, LOC104247485, LOC104247586, LOC104247610, LOC104247702, LOC104247741, LOC104247764, LOC104247784, LOC104247922, LOC104247937, LOC104247971, LOC104248027, LOC104248204, LOC104248277, LOC104248329, LOC104248337,
LOC104248347, LOC104248392, LOC104248408, LOC104248463, LOC104248488, LOC104248531, LOC104248533, LOC104248544, LOC104248606, LOC104248614, LOC104248664, LOC104248746, LOC104248757, LOC104248788, LOC104248805, LOC104248832, LOC104248841, LOC104248846, LOC104248861, LOC104248863, LOC104248909, LOC104248916, LOC104248952, LOC104248955, LOC104248993,
LOC104248994, LOC104249194, LOC104249195, LOC104249207, LOC104249315, LOC104249333, LOC104249355, LOC104249369, LOC104249395, LOC104249440, LOC104249451, LOC104249526, LOC104249539, LOC104249595, LOC104249644, LOC104249713, LOC104249747, LOC104249811, LOC104249836, LOC104249853, LOC104249928, LOC104249938, LOC104250010, LOC104250057, LOC104250073,
LOC104250174, ndhF, petB, psbH, psbN, TRNAA-CGC, TRNAC-GCA, TRNAG-GCC, TRNAI-UAU, TRNAK-CUU, TRNAM-CAU, TRNAN-GUU, TRNAP-UGG, TRNAR-UCU, TRNAW-CCA, TRNAY-GUA, trnC
